Organism: Beta vulgaris subsp. vulgaris
Source: MapMan bin assignment (MapMan store resource 534)

S-adenosyl methionine decarboxylase (4):
bv2_025950_tgnw, bv8_191820_tkxd, bv6_140590_rqdw, bv8_191830_hadg

Synthase (1):
bv6_149100_xddz

Spermine synthase (2):
bv6_149100_xddz, bv3_052300_hjpe

Thermospermine synthase (2):
bv2_034040_kizy, bv_005500_wdcq

MapMan bin: Polyamine metabolism > spermidine biosynthesis
Identifier: 8.2
Parent bin: Polyamine metabolism
Child terms with annotated genes: Polyamine metabolism > spermidine biosynthesis > S-adenosyl methionine decarboxylase (4); Polyamine metabolism > spermidine biosynthesis > spermidine synthase (1); Polyamine metabolism > spermidine biosynthesis > spermine synthase (2); Polyamine metabolism > spermidine biosynthesis > thermospermine synthase (2)
